Organism: Acetatifactor muris. Proteins placed by automatic annotation (unreviewed entries).

Sub-pathway: 7,8-diaminononanoate from 8-amino-7-oxononanoate (SAM route)
Step 1 of 1: adenosylmethionine--8-amino-7-oxononanoate transaminase (EC 2.6.1.62). Genes: bioA (AMURIS_01314, A0A2K4ZDR5)
  (8S)-8-amino-7-oxononanoate + S-adenosyl-L-methionine = S-adenosyl-4-methylsulfanyl-2-oxobutanoate + (7R,8S)-7,8-diammoniononanoate [RHEA:16861]

Sub-pathway: biotin from 7,8-diaminononanoate
Step 1 of 2: dethiobiotin synthase (EC 6.3.3.3). Genes: bioD1 (AMURIS_01313, A0A2K4ZDS4)
  (7R,8S)-7,8-diammoniononanoate + CO2 + ATP = (4R,5S)-dethiobiotin + ADP + phosphate + 3 H(+) [RHEA:15805]
  (7R,8S)-8-amino-7-(carboxyamino)nonanoate + ATP = (4R,5S)-dethiobiotin + ADP + phosphate + H(+) [RHEA:63684]
Step 2 of 2: biotin synthase (EC 2.8.1.6). Genes: bioB (AMURIS_01312, A0A2K4ZDS2)
  (4R,5S)-dethiobiotin + (sulfur carrier)-SH + 2 reduced [2Fe-2S]-[ferredoxin] + 2 S-adenosyl-L-methionine = (sulfur carrier)-H + biotin + 2 5'-deoxyadenosine + 2 L-methionine + 2 oxidized [2Fe-2S]-[ferredoxin] [RHEA:22060]

Not placed at a step:
Member: 8-amino-7-oxononanoate synthase (EC 2.3.1.47). Genes: bioF (AMURIS_01311, A0A2K4ZDS6)
  6-carboxyhexanoyl-[ACP] + L-alanine + H(+) = (8S)-8-amino-7-oxononanoate + holo-[ACP] + CO2 [RHEA:42288]

Pathway: biotin biosynthesis (cofactor biosynthesis) in Acetatifactor muris.
